Gemmobacter-aquarius (paromita98/RECONSTRUCTION-OF-GENOME-SCALE-METABOLIC-MODEL): adenosylcobalamin biosynthesis from adenosylcobinamide-GDP II
Organism: Paragemmobacter aquarius
4 reactions.

1. alpha-ribazole 5-phosphate phosphatase (rxn03150_c0), EC 3.1.3.73
   H2O + alpha-Ribazole 5'-phosphate => Phosphate + alpha-Ribazole  (cytosol)
   KEGG R04594; MetaNetX MNXR104116

2. Adenosylcobalamin 5'-phosphate synthase (rxn03538_c0), EC 2.7.8.26
   alpha-Ribazole + Adenosylcobinamide-GDP <=> H+ + GMP + Calomide  (cytosol)
   KEGG R05223; MetaNetX MNXR95469

3. adenosylcobinamide-GDP ribazoletransferase (rxn46006_c0), EC 2.7.8.26
   Adenosylcobinamide-GDP + N1-(5-Phospho-alpha-D-ribosyl)-5-hydroxybenzimidazole => H+ + GMP + Coalpha-[alpha-(5-hydroxybenzimidazolyl)]-Cobeta-adenosylcobamide 5'-phosphate  (cytosol)

4. adenosylcobalamin/?-ribazole phosphatase (rxn48494_c0), EC 3.1.3.73
   H2O + Coalpha-[alpha-(5-hydroxybenzimidazolyl)]-Cobeta-adenosylcobamide 5'-phosphate => Phosphate + Coalpha-[alpha-(5-hydroxybenzimidazolyl)]-Cobeta-adenosylcobamide  (cytosol)